Receptor: C1QBP
Organism: Gallus gallus

Ligands in cell-cell communication lists:
- VTN: listed by ConnectomeDB2025; inferred from the human pair; PMID 8900153